Pathway: Fatty acid biosynthesis - Mycolicibacterium senegalense
KEGG pathway msen00061
Organism: Mycolicibacterium senegalense (Prokaryotes > Bacteria > Actinomycetota > Mycolicibacterium)
Derived from the reference map by orthology, which does not show that the pathway is active here.
Class: Metabolism > Lipid metabolism

## Fatty acid biosynthesis, elongation (module M00083, complete in this genome)
Step 1: Acetyl-[acyl-carrier protein] + Malonyl-[acyl-carrier protein] => Acetoacetyl-[acp]. Acetyl-[acyl-carrier protein] + Malonyl-[acyl-carrier protein] <=> Acetoacetyl-[acp] + CO2 + Acyl-carrier protein (R04355, EC 2.3.1.-). Catalysed by fatty acid synthase, bacteria type: K3U95_09645.
Step 2: Acetoacetyl-[acp] <=> (3R)-3-Hydroxybutanoyl-[acyl-carrier protein]. (3R)-3-Hydroxybutanoyl-[acyl-carrier protein] + NADP+ <=> Acetoacetyl-[acp] + NADPH + H+ (R04533, EC 1.1.1.100, 2.3.1.-). Catalysed by 3-oxoacyl-[acyl-carrier protein] reductase: K3U95_09130, K3U95_09200, K3U95_16215, fabG (K3U95_19245), K3U95_19915, K3U95_25360, fabG (K3U95_01205), K3U95_01550, K3U95_07445; fatty acid synthase, bacteria type: K3U95_09645.
Step 3: (3R)-3-Hydroxybutanoyl-[acyl-carrier protein] <=> But-2-enoyl-[acyl-carrier protein]. (3R)-3-Hydroxybutanoyl-[acyl-carrier protein] <=> But-2-enoyl-[acyl-carrier protein] + H2O (R04428, EC 2.3.1.-). Catalysed by fatty acid synthase, bacteria type: K3U95_09645.
Step 4: But-2-enoyl-[acyl-carrier protein] <=> Butyryl-[acp]. Butyryl-[acp] + NAD+ <=> But-2-enoyl-[acyl-carrier protein] + NADH + H+ (R04429, EC 2.3.1.-). Catalysed by fatty acid synthase, bacteria type: K3U95_09645.
Step 5: Butyryl-[acp] + Malonyl-[acyl-carrier protein] => 3-Oxohexanoyl-[acp]. Butyryl-[acp] + Malonyl-[acyl-carrier protein] <=> 3-Oxohexanoyl-[acp] + CO2 + Acyl-carrier protein (R04952, EC 2.3.1.-). Catalysed by fatty acid synthase, bacteria type: K3U95_09645.
Step 6: 3-Oxohexanoyl-[acp] <=> (3R)-3-Hydroxyhexanoyl-[acyl-carrier protein]. (3R)-3-Hydroxyhexanoyl-[acyl-carrier protein] + NADP+ <=> 3-Oxohexanoyl-[acp] + NADPH + H+ (R04953, EC 1.1.1.100, 2.3.1.-). Catalysed by 3-oxoacyl-[acyl-carrier protein] reductase: K3U95_09130, K3U95_09200, K3U95_16215, fabG, K3U95_19915, K3U95_25360, K3U95_01550, K3U95_07445; fatty acid synthase, bacteria type: K3U95_09645.
Step 7: (3R)-3-Hydroxyhexanoyl-[acyl-carrier protein] <=> trans-Hex-2-enoyl-[acp]. (3R)-3-Hydroxyhexanoyl-[acyl-carrier protein] <=> trans-Hex-2-enoyl-[acp] + H2O (R04954, EC 2.3.1.-). Catalysed by fatty acid synthase, bacteria type: K3U95_09645.
Step 8: trans-Hex-2-enoyl-[acp] <=> Hexanoyl-[acp]. Hexanoyl-[acp] + NAD+ <=> trans-Hex-2-enoyl-[acp] + NADH + H+ (R04955, EC 2.3.1.-). Catalysed by fatty acid synthase, bacteria type: K3U95_09645.
Step 9: Hexanoyl-[acp] + Malonyl-[acyl-carrier protein] => 3-Oxooctanoyl-[acp]. Hexanoyl-[acp] + Malonyl-[acyl-carrier protein] <=> 3-Oxooctanoyl-[acp] + CO2 + Acyl-carrier protein (R04957, EC 2.3.1.-). Catalysed by fatty acid synthase, bacteria type: K3U95_09645.
Step 10: 3-Oxooctanoyl-[acp] <=> (3R)-3-Hydroxyoctanoyl-[acyl-carrier protein]. (3R)-3-Hydroxyoctanoyl-[acyl-carrier protein] + NADP+ <=> 3-Oxooctanoyl-[acp] + NADPH + H+ (R04536, EC 1.1.1.100, 2.3.1.-). Catalysed by 3-oxoacyl-[acyl-carrier protein] reductase: K3U95_09130, K3U95_09200, K3U95_16215, fabG, K3U95_19915, K3U95_25360, K3U95_01550, K3U95_07445; fatty acid synthase, bacteria type: K3U95_09645.
Step 11: (3R)-3-Hydroxyoctanoyl-[acyl-carrier protein] <=> trans-Oct-2-enoyl-[acp]. (3R)-3-Hydroxyoctanoyl-[acyl-carrier protein] <=> trans-Oct-2-enoyl-[acp] + H2O (R04537, EC 2.3.1.-). Catalysed by fatty acid synthase, bacteria type: K3U95_09645.
Step 12: trans-Oct-2-enoyl-[acp] <=> Octanoyl-[acp]. Octanoyl-[acp] + NAD+ <=> trans-Oct-2-enoyl-[acp] + NADH + H+ (R04958, EC 2.3.1.-). Catalysed by fatty acid synthase, bacteria type: K3U95_09645.
Step 13: Octanoyl-[acp] + Malonyl-[acyl-carrier protein] => 3-Oxodecanoyl-[acp]. Octanoyl-[acp] + Malonyl-[acyl-carrier protein] <=> 3-Oxodecanoyl-[acp] + CO2 + Acyl-carrier protein (R04960, EC 2.3.1.-). Catalysed by fatty acid synthase, bacteria type: K3U95_09645.
Step 14: 3-Oxodecanoyl-[acp] <=> (3R)-3-Hydroxydecanoyl-[acyl-carrier protein]. (3R)-3-Hydroxydecanoyl-[acyl-carrier protein] + NADP+ <=> 3-Oxodecanoyl-[acp] + NADPH (R04534, EC 1.1.1.100, 2.3.1.-). Catalysed by 3-oxoacyl-[acyl-carrier protein] reductase: K3U95_09130, K3U95_09200, K3U95_16215, fabG, K3U95_19915, K3U95_25360, K3U95_01550, K3U95_07445; fatty acid synthase, bacteria type: K3U95_09645.
Step 15: (3R)-3-Hydroxydecanoyl-[acyl-carrier protein] <=> trans-Dec-2-enoyl-[acp]. (3R)-3-Hydroxydecanoyl-[acyl-carrier protein] <=> trans-Dec-2-enoyl-[acp] + H2O (R04535, EC 2.3.1.-). Catalysed by fatty acid synthase, bacteria type: K3U95_09645.
Step 16: trans-Dec-2-enoyl-[acp] <=> Decanoyl-[acp]. Decanoyl-[acp] + NAD+ <=> trans-Dec-2-enoyl-[acp] + NADH + H+ (R04961, EC 2.3.1.-). Catalysed by fatty acid synthase, bacteria type: K3U95_09645.
Step 17: Decanoyl-[acp] + Malonyl-[acyl-carrier protein] => 3-Oxododecanoyl-[acp]. Decanoyl-[acp] + Malonyl-[acyl-carrier protein] <=> 3-Oxododecanoyl-[acp] + CO2 + Acyl-carrier protein (R04963, EC 2.3.1.-). Catalysed by fatty acid synthase, bacteria type: K3U95_09645.
Step 18: 3-Oxododecanoyl-[acp] <=> (3R)-3-Hydroxydodecanoyl-[acyl-carrier protein]. (3R)-3-Hydroxydodecanoyl-[acyl-carrier protein] + NADP+ <=> 3-Oxododecanoyl-[acp] + NADPH + H+ (R04964, EC 1.1.1.100, 2.3.1.-). Catalysed by 3-oxoacyl-[acyl-carrier protein] reductase: K3U95_09130, K3U95_09200, K3U95_16215, fabG, K3U95_19915, K3U95_25360, K3U95_01550, K3U95_07445; fatty acid synthase, bacteria type: K3U95_09645.
Step 19: (3R)-3-Hydroxydodecanoyl-[acyl-carrier protein] <=> trans-Dodec-2-enoyl-[acp]. (3R)-3-Hydroxydodecanoyl-[acyl-carrier protein] <=> trans-Dodec-2-enoyl-[acp] + H2O (R04965, EC 2.3.1.-). Catalysed by fatty acid synthase, bacteria type: K3U95_09645.
Step 20: trans-Dodec-2-enoyl-[acp] <=> Dodecanoyl-[acyl-carrier protein]. Dodecanoyl-[acyl-carrier protein] + NAD+ <=> trans-Dodec-2-enoyl-[acp] + NADH + H+ (R04724, EC 2.3.1.-). Catalysed by fatty acid synthase, bacteria type: K3U95_09645.
Step 21: Dodecanoyl-[acyl-carrier protein] + Malonyl-[acyl-carrier protein] => 3-Oxotetradecanoyl-[acp]. Dodecanoyl-[acyl-carrier protein] + Malonyl-[acyl-carrier protein] <=> 3-Oxotetradecanoyl-[acp] + CO2 + Acyl-carrier protein (R04726, EC 2.3.1.-). Catalysed by fatty acid synthase, bacteria type: K3U95_09645.
Step 22: 3-Oxotetradecanoyl-[acp] <=> (3R)-3-Hydroxytetradecanoyl-[acyl-carrier protein]. (3R)-3-Hydroxytetradecanoyl-[acyl-carrier protein] + NADP+ <=> 3-Oxotetradecanoyl-[acp] + NADPH + H+ (R04566, EC 1.1.1.100, 2.3.1.-). Catalysed by 3-oxoacyl-[acyl-carrier protein] reductase: K3U95_09130, K3U95_09200, K3U95_16215, fabG, K3U95_19915, K3U95_25360, K3U95_01550, K3U95_07445; fatty acid synthase, bacteria type: K3U95_09645.
Step 23: (3R)-3-Hydroxytetradecanoyl-[acyl-carrier protein] <=> trans-Tetradec-2-enoyl-[acp]. (3R)-3-Hydroxytetradecanoyl-[acyl-carrier protein] <=> trans-Tetradec-2-enoyl-[acp] + H2O (R04568, EC 2.3.1.-). Catalysed by fatty acid synthase, bacteria type: K3U95_09645.
Step 24: trans-Tetradec-2-enoyl-[acp] <=> Tetradecanoyl-[acp]. Tetradecanoyl-[acp] + NAD+ <=> trans-Tetradec-2-enoyl-[acp] + NADH + H+ (R04966, EC 2.3.1.-). Catalysed by fatty acid synthase, bacteria type: K3U95_09645.
Step 25: Tetradecanoyl-[acp] + Malonyl-[acyl-carrier protein] => 3-Oxohexadecanoyl-[acp]. Tetradecanoyl-[acp] + Malonyl-[acyl-carrier protein] <=> 3-Oxohexadecanoyl-[acp] + CO2 + Acyl-carrier protein (R04968, EC 2.3.1.-). Catalysed by fatty acid synthase, bacteria type: K3U95_09645.
Step 26: 3-Oxohexadecanoyl-[acp] <=> (3R)-3-Hydroxypalmitoyl-[acyl-carrier protein]. (3R)-3-Hydroxypalmitoyl-[acyl-carrier protein] + NADP+ <=> 3-Oxohexadecanoyl-[acp] + NADPH + H+ (R04543, EC 1.1.1.100, 2.3.1.-). Catalysed by 3-oxoacyl-[acyl-carrier protein] reductase: K3U95_09130, K3U95_09200, K3U95_16215, fabG, K3U95_19915, K3U95_25360, K3U95_01550, K3U95_07445; fatty acid synthase, bacteria type: K3U95_09645.
Step 27: (3R)-3-Hydroxypalmitoyl-[acyl-carrier protein] <=> trans-Hexadec-2-enoyl-[acp]. (3R)-3-Hydroxypalmitoyl-[acyl-carrier protein] <=> trans-Hexadec-2-enoyl-[acp] + H2O (R04544, EC 2.3.1.-). Catalysed by fatty acid synthase, bacteria type: K3U95_09645.
Step 28: trans-Hexadec-2-enoyl-[acp] <=> Hexadecanoyl-[acp]. Hexadecanoyl-[acp] + NAD+ <=> trans-Hexadec-2-enoyl-[acp] + NADH + H+ (R04969, EC 2.3.1.-). Catalysed by fatty acid synthase, bacteria type: K3U95_09645.

## Fatty acid biosynthesis, initiation (module M00082, complete in this genome)
Step 1: Acetyl-CoA <=> Malonyl-CoA. ATP + Acetyl-CoA + HCO3- <=> ADP + Orthophosphate + Malonyl-CoA (R00742, EC 6.4.1.2). Catalysed by acetyl-CoA carboxylase biotin carboxyl carrier protein: K3U95_20190; acetyl-CoA/propionyl-CoA/long-chain acyl-CoA carboxylase, biotin carboxylase, biotin carboxyl carrier protein: K3U95_20590; acetyl-CoA/propionyl-CoA carboxylase carboxyl transferase subunit: K3U95_16005.
Step 2: Malonyl-CoA => Malonyl-[acyl-carrier protein]. Malonyl-CoA + Acyl-carrier protein <=> CoA + Malonyl-[acyl-carrier protein] (R01626, EC 2.3.1.39, 2.3.1.-). Catalysed by [acyl-carrier-protein] S-malonyltransferase: K3U95_15985, K3U95_06020; fatty acid synthase, bacteria type: K3U95_09645.
Step 3: From the substrate of step 1: Acetyl-CoA => Acetyl-[acyl-carrier protein]. Acetyl-CoA + Acyl-carrier protein <=> CoA + Acetyl-[acyl-carrier protein] (R01624, EC 2.3.1.-). Catalysed by fatty acid synthase, bacteria type: K3U95_09645.
Step 4: Acetyl-[acyl-carrier protein] + Malonyl-[acyl-carrier protein] => Acetoacetyl-[acp]. Reaction R04355 (K3U95_09645), as in step 1 of module M00083.
- Alternative to steps 3-4: Acetyl-CoA + Malonyl-[acyl-carrier protein] => Acetoacetyl-[acp]. Acetyl-CoA + Malonyl-[acyl-carrier protein] <=> Acetoacetyl-[acp] + CoA + CO2 (R10707, EC 2.3.1.180). Catalysed by 3-oxoacyl-[acyl-carrier-protein] synthase III: K3U95_26640, K3U95_06535.

## Further reactions
- Hexadecanoic acid => Palmitoyl-CoA. ATP + Hexadecanoic acid + CoA <=> AMP + Palmitoyl-CoA + Diphosphate (R01280, EC 6.2.1.3). Catalysed by long-chain-fatty-acid---CoA ligase: K3U95_15545, K3U95_19260.
- 3-Oxoacyl-[acyl-carrier protein] <=> (3R)-3-Hydroxyacyl-[acyl-carrier protein]. (3R)-3-Hydroxyacyl-[acyl-carrier protein] + NADP+ <=> 3-Oxoacyl-[acyl-carrier protein] + NADPH + H+ (R02767, EC 1.1.1.100). Catalysed by 3-oxoacyl-[acyl-carrier protein] reductase: K3U95_09130, K3U95_09200, K3U95_16215, fabG, K3U95_19915, K3U95_25360, K3U95_01550, K3U95_07445.
- Hexadecanoyl-[acp] + Malonyl-[acyl-carrier protein] => 3-Oxostearoyl-[acp]. Hexadecanoyl-[acp] + Malonyl-[acyl-carrier protein] <=> 3-Oxostearoyl-[acp] + Acyl-carrier protein + CO2 (R07762, EC 2.3.1.-). Catalysed by fatty acid synthase, bacteria type: K3U95_09645.
- 3-Oxostearoyl-[acp] <=> (3R)-3-Hydroxyoctadecanoyl-[acyl-carrier protein]. 3-Oxostearoyl-[acp] + NADPH + H+ <=> (3R)-3-Hydroxyoctadecanoyl-[acyl-carrier protein] + NADP+ (R07763, EC 1.1.1.100, 2.3.1.-). Catalysed by 3-oxoacyl-[acyl-carrier protein] reductase: K3U95_09130, K3U95_09200, K3U95_16215, fabG, K3U95_19915, K3U95_25360, K3U95_01550, K3U95_07445; fatty acid synthase, bacteria type: K3U95_09645.
- (3R)-3-Hydroxyoctadecanoyl-[acyl-carrier protein] <=> (2E)-Octadecenoyl-[acp]. (3R)-3-Hydroxyoctadecanoyl-[acyl-carrier protein] <=> (2E)-Octadecenoyl-[acp] + H2O (R07764, EC 2.3.1.-). Catalysed by fatty acid synthase, bacteria type: K3U95_09645.
- (2E)-Octadecenoyl-[acp] <=> Octadecanoyl-[acyl-carrier protein]. (2E)-Octadecenoyl-[acp] + NADH + H+ <=> Octadecanoyl-[acyl-carrier protein] + NAD+ (R07765, EC 2.3.1.-). Catalysed by fatty acid synthase, bacteria type: K3U95_09645.
- Octadecanoyl-[acyl-carrier protein] => Oleoyl-[acyl-carrier protein]. Octadecanoyl-[acyl-carrier protein] + 2 Reduced ferredoxin + Oxygen + 2 H+ <=> Oleoyl-[acyl-carrier protein] + 2 Oxidized ferredoxin + 2 H2O (R03370, EC 1.14.19.2). Catalysed by acyl-[acyl-carrier protein] desaturase: K3U95_12925, K3U95_24370, K3U95_27335; acyl-[acyl-carrier protein] desaturase: K3U95_21920.
- Hexadecanoyl-[acp] => Hexadecenoyl-[acyl-carrier protein]. Hexadecanoyl-[acp] + 2 Reduced ferredoxin + Oxygen + 2 H+ <=> Hexadecenoyl-[acyl-carrier protein] + 2 Oxidized ferredoxin + 2 H2O (R08161, EC 1.14.19.2). Catalysed by acyl-[acyl-carrier protein] desaturase: K3U95_12925, K3U95_24370, K3U95_27335; acyl-[acyl-carrier protein] desaturase: K3U95_21920.
- Hexadecanoyl-[acp] => Palmitoyl-CoA. Hexadecanoyl-[acp] + CoA <=> Palmitoyl-CoA + Acyl-carrier protein (R10700, EC 2.3.1.-). Catalysed by fatty acid synthase, bacteria type: K3U95_09645.
- Long-chain fatty acid => Long-chain acyl-CoA. ATP + Long-chain fatty acid + CoA <=> AMP + Diphosphate + Long-chain acyl-CoA (R00390, EC 6.2.1.3). Catalysed by long-chain-fatty-acid---CoA ligase: K3U95_15545, K3U95_19260.
- Malonyl-CoA + Acetyl-CoA => Long-chain acyl-CoA. Acetyl-CoA + n Malonyl-CoA + n NADPH + n NADH + 2n H+ <=> Long-chain acyl-CoA + n CoA + n CO2 + n NADP+ + n NAD+ + n H2O (R12328, EC 2.3.1.-). Catalysed by fatty acid synthase, bacteria type: K3U95_09645.

## Other genes on the map
- K3U95_09945: acyl carrier protein [K02078]
- K3U95_15990: acyl carrier protein [K02078]
- K3U95_19475: acyl carrier protein [K02078]
- K3U95_25670: acyl carrier protein [K02078]

## Modules complete in this genome
- beta-Oxidation, acyl-CoA synthesis (M00086)
- Fatty acid biosynthesis, initiation (M00082)
- Fatty acid biosynthesis, elongation (M00083)
